A KEGG organism pathway
Organism: Microbulbifer pacificus (Prokaryotes > Bacteria > other Gammaproteobacteria > Microbulbifer)
Projected from a reference pathway through KEGG orthologs, so not all of it need apply to this organism.

Reactions:
  Feruloyl-CoA => 4-Hydroxy-3-methoxyphenyl-beta-hydroxypropanoyl-CoA. Feruloyl-CoA + H2O <=> 4-Hydroxy-3-methoxyphenyl-beta-hydroxypropanoyl-CoA (R05772, EC 4.1.2.61). Catalysed by feruloyl-CoA hydratase/lyase: R5R33_07785.
  4-Hydroxy-3-methoxyphenyl-beta-hydroxypropanoyl-CoA <=> 4-Hydroxy-3-methoxy-benzaldehyde + Acetyl-CoA (R05773, EC 4.1.2.61). Catalysed by feruloyl-CoA hydratase/lyase: R5R33_07785.

Name of this pathway: Biosynthesis of various alkaloids - Microbulbifer pacificus
KEGG pathway mpaf00996
Class: Metabolism > Biosynthesis of other secondary metabolites
